One subsystem of EMBL GEMs Microbacterium chocolatum SIT 101, a genome-scale metabolic model of Microbacterium chocolatum SIT 101: 15 reactions and 2 genes.
The model file names no subsystems; reactions are grouped by the subsystem or pathway that their identifiers have in BiGG, VMH, KEGG or MetaCyc, so a group may be only a fragment of its pathway.

1. 4-hydroxybenzaldehyde transport via diffusion (extracellular to periplasm)
   4-Hydroxybenzaldehyde [extracellular space] <-> 4-Hydroxybenzaldehyde [periplasm]

2. Adenosine transport via diffusion (extracellular to periplasm)
   Adenosine [extracellular space] <-> Adenosine [periplasm]

3. Catechol transport via diffusion  extracellular to periplasm
   Catechol [extracellular space] <-> Catechol [periplasm]

4. Deoxyadenosine transport via diffusion (extracellular to periplasm)
   Deoxyadenosine [extracellular space] <-> Deoxyadenosine [periplasm]

5. Deoxycytidine transport via diffusion (extracellular to periplasm)
   Deoxycytidine [extracellular space] <-> Deoxycytidine [periplasm]

6. Fatty acid (dodecanoate) transport via facilitated irreversible diffusion (extracellular to periplasm)
   Dodecanoate (n-C12:0) [extracellular space] -> Dodecanoate (n-C12:0) [periplasm]

7. Hexadecenoate transport via facilitated irreversible diffusion (extracellular to periplasm)
   Hexadecenoate (n-C16:1) [extracellular space] -> Hexadecenoate (n-C16:1) [periplasm]

8. 4-hydroxyphenylacetate transport via diffusion (extracellular to periplasm)
   4-Hydroxyphenylacetate [extracellular space] <-> 4-Hydroxyphenylacetate [periplasm]
   Genes: WP_053548759.1 or WP_053548871.1

9. Inosine transport via diffusion (extracellular to periplasm)
   Inosine [extracellular space] <-> Inosine [periplasm]

10. Octadecenoate (n-C18:1) transport via facilitated irreversible diffusion (extracellular to periplasm)
   Octadecenoate (n-C18:1) [extracellular space] -> Octadecenoate (n-C18:1) [periplasm]

11. Protoheme transport irreversible out via diffusion (periplasm to extracellular)
   Protoheme [periplasm] -> Protoheme [extracellular space]

12. Salmochelin S4 Fe III transport via ton system extracellular
   H+ [periplasm] + Salmochelin-S4-Fe-III [extracellular space] -> H+ [cytosol] + Salmochelin-S4-Fe-III [periplasm]

13. Tetradecanoate transport via facilitated irreversible diffusion (extracellular to periplasm)
   Tetradecanoate (n-C14:0) [extracellular space] -> Tetradecanoate (n-C14:0) [periplasm]

14. Tetradecenoate transport via facilitated irreversible diffusion (extracellular to periplasm)
   Tetradecenoate (n-C14:1) [extracellular space] -> Tetradecenoate (n-C14:1) [periplasm]

15. Uridine transport via diffusion (extracellular to periplasm)
   Uridine [extracellular space] <-> Uridine [periplasm]

Subsystem: Transport, Outer Membrane